2666100.4 (emmamglass/ProbioticsAndWomensHealth): Ascorbate and aldarate metabolism
Organism: Neisseria brasiliensis
3 reactions and 3 genes.
The model file names no subsystems; reactions are grouped by the subsystem or pathway that their identifiers have in BiGG, VMH, KEGG or MetaCyc, so a group may be only a fragment of its pathway.
Gene identifiers with a prefix, such as nbl:GJV52_00495, appear to be sequence matches in KEGG and can belong to other species.

1. D-Glucuronolactone:NAD+ oxidoreductase (rxn02122_c), EC 1.2.1.3
   Glucurone + 2 H2O + NAD <-> D-Glucarate + NADH + 3 H+  (cytosol)
   Genes: nbl:GJV52_00495

2. L-Galactose:Nad+ 1-Oxidoreductase (rxn07490_c), EC 1.1.1.122, 1.1.1.316
   L-Galactose + NAD <-> L-Galactono-1,4-lactone + NADH + H+  (cytosol)
   Genes: alm:AO498_07250

3. L-ascorbate 6-phosphate lactonase (rxn07492_c), EC 3.1.1.-
   L-Ascorbate 6-phosphate + H2O <-> 3-keto-L-gulonate-6-phosphate  (cytosol)
   Genes: saci:Sinac_5692